A KEGG organism pathway
Organism: Porphyrobacter sp. LM 6 (Prokaryotes > Bacteria > Alphaproteobacteria > Porphyrobacter)
Derived from the reference map by orthology, which does not show that the pathway is active here.

## Reactions
  Propenoyl-CoA <=> 3-Hydroxypropionyl-CoA. 3-Hydroxypropionyl-CoA <=> Propenoyl-CoA + H2O (R03045, EC 4.2.1.17). Catalysed by enoyl-CoA hydratase: BG023_1174.
  3-Oxopropanoate => Acetyl-CoA. 3-Oxopropanoate + CoA + NAD+ <=> Acetyl-CoA + CO2 + NADH + H+ (R00705, EC 1.2.1.18, 1.2.1.27). Catalysed by malonate-semialdehyde dehydrogenase (acetylating) / methylmalonate-semialdehyde dehydrogenase: BG023_11886.
  3-Oxopropanoate => Acetyl-CoA. 3-Oxopropanoate + CoA + NADP+ <=> Acetyl-CoA + CO2 + NADPH + H+ (R00706, EC 1.2.1.18). Catalysed by malonate-semialdehyde dehydrogenase (acetylating) / methylmalonate-semialdehyde dehydrogenase: BG023_11886.
  beta-Alanine => Pantothenate. ATP + (R)-Pantoate + beta-Alanine <=> AMP + Diphosphate + Pantothenate (R02473, EC 6.3.2.1). Catalysed by pantoate--beta-alanine ligase: BG023_11226.

## Compounds on the reference map, across all species
Acetyl-CoA; L-Aspartate; Malonyl-CoA; beta-Alanine; Propanoyl-CoA; Uracil; L-Histidine; 3-Oxopropanoate; Spermidine; 4-Aminobutanoate; Malonate; Carnosine; 5,6-Dihydrouracil; 4-Aminobutyraldehyde; Spermine; Propynoate; Pantothenate; Propenoyl-CoA; 1,3-Diaminopropane; 3-Hydroxypropanoate; N-Acetyl-beta-alanine; beta-Alanyl-N(pi)-methyl-L-histidine; beta-Alanyl-CoA; 3-Ureidopropionate; D-4'-Phosphopantothenate; Quinolinate; beta-Alanyl-L-arginine; beta-Alanyl-L-lysine; 3-Aminopropanal; 3-Hydroxypropionyl-CoA; beta-Nitropropanoate; 3-Aminopropiononitrile

Name of this pathway: beta-Alanine metabolism - Porphyrobacter sp. LM 6
KEGG pathway porl00410
Class: Metabolism > Metabolism of other amino acids

## Related pathways
  Fatty acid biosynthesis; Pyrimidine metabolism; Alanine, aspartate and glutamate metabolism; Arginine and proline metabolism; Cyanoamino acid metabolism; Propanoate metabolism; Pantothenate and CoA biosynthesis
